Organism: Pseudemcibacter aquimaris Y4, genome GCF_028869115.1 (Alphaproteobacteria); 3 of 24 orthologous groups of one pathway present.

- CysG, Uroporphyrinogen-III C-methyltransferase (COG0007; EC 2.1.1.107): KW060_RS12290 (WP_249035681.1, 464 aa)
- CobT2, Cobalamin biosynthesis cobaltochelatase CobT subunit (COG4547; EC 6.6.1.2): KW060_RS10525 (WP_249034785.1, 612 aa)
- PduO, Cob(II)alamin adenosyltransferase (COG2096; EC 2.5.1.17): KW060_RS00905 (WP_249036594.1, 187 aa)
Not found in this genome: CobF (COG2243), CobJ (COG1010), CobM (COG2875), CobK (COG2099), CobL (COG2241), CobL (COG2242), CobH (COG2082), CobB (COG1797), CobN (COG1429), BtuR (COG2109), CobQ (COG1492), CbiB (COG1270), CobY (COG2266), CobU (COG2087), CobS (COG0368), CbiK (COG4822), SirB (COG2138), CbiG (COG2073), CbiD (COG1903), CobT (COG2038), CbiZ (COG1865)

Pathway or system: Cobalamine/B12 biosynthesis.
